Vesicle trafficking > post-Golgi trafficking > vesicle tethering > GARP/EARP complexes
Avicennia marina, MapMan bin assignment (PLAZA 5.0)

Identifier: 22.3.4.8
Parent bin: Vesicle trafficking > post-Golgi trafficking > vesicle tethering
Child terms with annotated genes: Vesicle trafficking > post-Golgi trafficking > vesicle tethering > GARP/EARP complexes > component VPS51/UNH (1); Vesicle trafficking > post-Golgi trafficking > vesicle tethering > GARP/EARP complexes > component VPS52/POK (1); Vesicle trafficking > post-Golgi trafficking > vesicle tethering > GARP/EARP complexes > component VPS53/HIT1 (2); Vesicle trafficking > post-Golgi trafficking > vesicle tethering > GARP/EARP complexes > GARP-specific component VPS54 (2); Vesicle trafficking > post-Golgi trafficking > vesicle tethering > GARP/EARP complexes > EARP-specific component Syndetin-like (2)

Vesicle trafficking > post-Golgi trafficking > vesicle tethering > GARP/EARP complexes > component VPS51/UNH (1):
MSTRG.21685

Vesicle trafficking > post-Golgi trafficking > vesicle tethering > GARP/EARP complexes > component VPS52/POK (1):
MSTRG.22475

Vesicle trafficking > post-Golgi trafficking > vesicle tethering > GARP/EARP complexes > component VPS53/HIT1 (2):
MSTRG.9187 MSTRG.27454

Vesicle trafficking > post-Golgi trafficking > vesicle tethering > GARP/EARP complexes > GARP-specific component VPS54 (2):
- MSTRG.14137
- MSTRG.14810

Vesicle trafficking > post-Golgi trafficking > vesicle tethering > GARP/EARP complexes > EARP-specific component Syndetin-like (2):
MSTRG.18711, MSTRG.21079
